Organism: Davidia involucrata
Source: MapMan bin assignment (PLAZA 5.0)

Genes assigned to this bin (1):
- Dinv11709

MapMan bin: DNA damage response > base excision repair (BER) > uracil repair DNA glycosylase (UNG)
Identifier: 14.5.9
Parent bin: DNA damage response > base excision repair (BER)
